Organism: Mus musculus (translated from human by orthology)
Modification: phosphorylation
Evidence: text mining, prediction, high-throughput screens or automatic expansion of pathway diagrams; not curated as such by hand; the effect may be indirect

Proteins and sites reported downstream:
- Prkdc: Ser2053 [REACH; PMID 20824055]
- Rb1: Ser773 [REACH; PMID 30300583]; Thr814 [REACH; PMID 30300583]
- Rela: Ser534 [Sparser; PMID 20188669]; Ser538 [Sparser; PMID 20188669]

Upstream protein: Runx1t1
Protein name: Protein CBFA2T1